Type V secretion system in Desulfolutivibrio sulfoxidireducens DSM 107105

Genome GCF_013376475.1 (Thermodesulfobacteriota); 2 of 4 orthologous groups present.

- TamB, Autotransporter translocation and assembly protein TamB (COG2911): GD604_RS02630 (WP_176636958.1, 1481 aa)
- EstA, Secreted esterase EstA, contains T5SS autotransporter beta-barrel domain (COG5571): GD604_RS04435 (WP_176637135.1, 637 aa)
Not found in this genome: FhaC (COG2831), Hia (COG5295)
